Lipid metabolism > lipid degradation > triacylglycerol lipase activities
Aquilegia oxysepala, MapMan bin assignment (PLAZA 5.0)

Identifier: 5.7.1
Parent bin: Lipid metabolism > lipid degradation
Child terms with annotated genes: Lipid metabolism > lipid degradation > triacylglycerol lipase activities > monoacylglycerol lipase (4); Lipid metabolism > lipid degradation > triacylglycerol lipase activities > diacyl-/triacylglycerol lipase activities (8)

Lipid metabolism > lipid degradation > triacylglycerol lipase activities > monoacylglycerol lipase (4):
Aqoxy2G02940, Aqoxy3G00282, Aqoxy3G00283, Aqoxy4G03066

Lipid metabolism > lipid degradation > triacylglycerol lipase activities > diacyl-/triacylglycerol lipase activities (8):
Aqoxy5G01221, Aqoxy4G02462, Aqoxy1G01585, Aqoxy5G03421, Aqoxy7G04195, Aqoxy6G02848, Aqoxy5G02422, Aqoxy2G00302
